Protein homeostasis > proteolysis > metallopeptidase activities > FtsH endopeptidase activities > FtsH mitochondrial protease complexes > component FtsH4/11
Spirodela polyrhiza, MapMan bin assignment (PLAZA 5.0)

Identifier: 19.4.5.8.1.1
Parent bin: Protein homeostasis > proteolysis > metallopeptidase activities > FtsH endopeptidase activities > FtsH mitochondrial protease complexes

Genes assigned to this bin (1):
- Spipo8G0045800
